Peptidoglycan recycling in Collinsella stercoris DSM 13279

Class: Cell wall biogenesis. Proteins placed by automatic annotation (unreviewed entries).

Member: anhydro-N-acetylmuramic acid kinase (EC 2.7.1.170). Genes: anmK (COLSTE_00930, B6GA37)
  1,6-anhydro-N-acetyl-beta-muramate + ATP + H2O = N-acetyl-D-muramate 6-phosphate + ADP + H(+) [RHEA:24952]
